Organism: Clostridium amylolyticum. Proteins placed by automatic annotation (unreviewed entries).

Sub-pathway: D-alanine from L-alanine
Step 1 of 1: alanine racemase (EC 5.1.1.1). Genes: SAMN05444401_2318 (A0A1M6H0F2)
  L-alanine = D-alanine [RHEA:20249]

Pathway: D-alanine biosynthesis (amino-acid biosynthesis) in Clostridium amylolyticum.
